Pathway: Pentose phosphate pathway - Borreliella americana
KEGG pathway bame00030
Organism: Borreliella americana (Prokaryotes > Bacteria > Spirochaetota > Borreliella)
Derived from the reference map by orthology, which does not show that the pathway is active here.
Class: Metabolism > Carbohydrate metabolism

Pentose phosphate pathway, oxidative phase, glucose-6P => ribulose-5P (module M00006, complete in this genome):
(1) beta-D-Glucose 6-phosphate => D-Glucono-1,5-lactone 6-phosphate. beta-D-Glucose 6-phosphate + NADP+ <=> D-Glucono-1,5-lactone 6-phosphate + NADPH + H+ (R02736, EC 1.1.1.363, 1.1.1.49). Catalysed by glucose-6-phosphate 1-dehydrogenase: zwf (QIA01_03200). Alternatively: beta-D-Glucose 6-phosphate + NAD+ <=> D-Glucono-1,5-lactone 6-phosphate + NADH + H+ (R10907, EC 1.1.1.363). Catalysed by glucose-6-phosphate 1-dehydrogenase: zwf.
(2) D-Glucono-1,5-lactone 6-phosphate => 6-Phospho-D-gluconate. D-Glucono-1,5-lactone 6-phosphate + H2O <=> 6-Phospho-D-gluconate (R02035, EC 3.1.1.31). Catalysed by 6-phosphogluconolactonase: pgl (QIA01_01100).
(3) 6-Phospho-D-gluconate => D-Ribulose 5-phosphate. 6-Phospho-D-gluconate + NADP+ <=> D-Ribulose 5-phosphate + CO2 + NADPH + H+ (R01528, EC 1.1.1.44). Catalysed by 6-phosphogluconate dehydrogenase: gnd (QIA01_02785). Alternatively: 6-Phospho-D-gluconate + NAD+ <=> D-Ribulose 5-phosphate + CO2 + NADH + H+ (R10221, EC 1.1.1.343). Catalysed by 6-phosphogluconate dehydrogenase: gnd.

Pentose phosphate pathway (Pentose phosphate cycle) (module M00004, partly present):
(1) beta-D-Glucose 6-phosphate => D-Glucono-1,5-lactone 6-phosphate. Reaction R02736 (zwf), as in step 1 of module M00006. Alternatively: Reaction R10907 (zwf), as in step 1 of module M00006.
(2) D-Glucono-1,5-lactone 6-phosphate => 6-Phospho-D-gluconate. Reaction R02035 (pgl), as in step 2 of module M00006.
(3) 6-Phospho-D-gluconate => D-Ribulose 5-phosphate. Reaction R01528 (gnd), as in step 3 of module M00006. Alternatively: Reaction R10221 (gnd), as in step 3 of module M00006.
(4) D-Ribulose 5-phosphate <=> D-Xylulose 5-phosphate. Reaction R01529. No gene is listed for this step.
(5) From the product of step 3: D-Ribulose 5-phosphate <=> D-Ribose 5-phosphate. D-Ribose 5-phosphate <=> D-Ribulose 5-phosphate (R01056, EC 5.3.1.6). Catalysed by ribose 5-phosphate isomerase A: rpiA (QIA01_03305).
(6) D-Ribose 5-phosphate + D-Xylulose 5-phosphate <=> Sedoheptulose 7-phosphate + D-Glyceraldehyde 3-phosphate. Reaction R01641. No gene is listed for this step.
(7) Sedoheptulose 7-phosphate + D-Glyceraldehyde 3-phosphate <=> D-Erythrose 4-phosphate + D-Fructose 6-phosphate. Reaction R08575. No gene is listed for this step.
(8) D-Erythrose 4-phosphate + D-Xylulose 5-phosphate <=> D-Fructose 6-phosphate + D-Glyceraldehyde 3-phosphate. Reaction R01067. No gene is listed for this step.
(9) D-Fructose 6-phosphate <=> alpha-D-Glucose 6-phosphate. alpha-D-Glucose 6-phosphate <=> D-Fructose 6-phosphate (R13199, EC 5.3.1.9). Catalysed by glucose-6-phosphate isomerase: QIA01_03675.
(10) alpha-D-Glucose 6-phosphate <=> beta-D-Glucose 6-phosphate (R02739, EC 5.3.1.9). Catalysed by glucose-6-phosphate isomerase: QIA01_03675.

Formaldehyde assimilation, ribulose monophosphate pathway (module M00345, partly present):
(1) D-Ribulose 5-phosphate + Formaldehyde <=> D-arabino-Hex-3-ulose 6-phosphate. Reaction R05338. No gene is listed for this step.
(2) D-arabino-Hex-3-ulose 6-phosphate <=> D-Fructose 6-phosphate. Reaction R05339. No gene is listed for this step.
(3) D-Fructose 6-phosphate => D-Fructose 1,6-bisphosphate. ATP + D-Fructose 6-phosphate <=> ADP + D-Fructose 1,6-bisphosphate (R00756, EC 2.7.1.11). Catalysed by 6-phosphofructokinase 1: QIA01_03660.
(4) D-Fructose 1,6-bisphosphate <=> D-Glyceraldehyde 3-phosphate. D-Fructose 1,6-bisphosphate <=> Glycerone phosphate + D-Glyceraldehyde 3-phosphate (R01068, EC 4.1.2.13). Catalysed by fructose-bisphosphate aldolase, class II: fbaA (QIA01_02195).

Further reactions:
* D-Ribose 5-phosphate <=> 5-Phospho-alpha-D-ribose 1-diphosphate. ATP + D-Ribose 5-phosphate <=> AMP + 5-Phospho-alpha-D-ribose 1-diphosphate (R01049, EC 2.7.6.1). Catalysed by ribose-phosphate pyrophosphokinase: QIA01_02700.
* D-Fructose 6-phosphate <=> D-Fructose 1,6-bisphosphate. Diphosphate + D-Fructose 6-phosphate <=> Orthophosphate + D-Fructose 1,6-bisphosphate (R00764, EC 2.7.1.90). Catalysed by diphosphate-dependent phosphofructokinase: QIA01_00100.
* alpha-D-Glucose 6-phosphate <=> beta-D-Fructose 6-phosphate (R02740, EC 5.3.1.9). Catalysed by glucose-6-phosphate isomerase: QIA01_03675.

Modules complete in this genome:
* PRPP biosynthesis, ribose-5P => PRPP (M00005)
* Pentose phosphate pathway, oxidative phase, glucose-6P => ribulose-5P (M00006)
